A KEGG organism pathway
Organism: Paludibacter propionicigenes (Prokaryotes > Bacteria > Bacteroidota > Paludibacter)
Derived from the reference map by orthology, which does not show that the pathway is active here.

Reaction sequence 1:
Step 1: IMP => Xanthosine 5'-phosphate. IMP + NAD+ + H2O <=> Xanthosine 5'-phosphate + NADH + H+ (R01130, EC 1.1.1.205). Catalysed by IMP dehydrogenase: Palpr_1884.
Step 2: Xanthosine 5'-phosphate => GMP. ATP + Xanthosine 5'-phosphate + Ammonia <=> AMP + Diphosphate + GMP (R01230, EC 6.3.5.2). Catalysed by GMP synthase (glutamine-hydrolysing): Palpr_1552. Alternatively: ATP + Xanthosine 5'-phosphate + L-Glutamine + H2O <=> AMP + Diphosphate + GMP + L-Glutamate (R01231, EC 6.3.5.2). Catalysed by GMP synthase (glutamine-hydrolysing): Palpr_1552.
Step 3: GMP <=> GDP. ATP + GMP <=> ADP + GDP (R00332, EC 2.7.4.8). Catalysed by guanylate kinase: Palpr_0683.
Step 4: GDP <=> GTP. ATP + GDP <=> ADP + GTP (R00330, EC 2.7.4.6). Catalysed by nucleoside-diphosphate kinase: Palpr_2390.

Reaction sequence 2:
Step 1: IMP => N6-(1,2-Dicarboxyethyl)-AMP. GTP + IMP + L-Aspartate <=> GDP + Orthophosphate + N6-(1,2-Dicarboxyethyl)-AMP (R01135, EC 6.3.4.4). Catalysed by adenylosuccinate synthase: Palpr_2969.
Step 2: N6-(1,2-Dicarboxyethyl)-AMP => AMP. N6-(1,2-Dicarboxyethyl)-AMP <=> Fumarate + AMP (R01083, EC 4.3.2.2). Catalysed by adenylosuccinate lyase: Palpr_2192.
Step 3: AMP <=> ADP. ATP + AMP <=> 2 ADP (R00127, EC 2.7.4.3). Catalysed by adenylate kinase: Palpr_2344.
Step 4: ADP <=> ATP. ATP + NDP <=> ADP + Nucleoside triphosphate (R00331, EC 2.7.4.6). Catalysed by nucleoside-diphosphate kinase: Palpr_2390.

Reaction sequence 3 (genes listed for only part of it):
Step 1: 5-Phospho-alpha-D-ribose 1-diphosphate + L-Glutamine => 5-Phosphoribosylamine. 5-Phosphoribosylamine + Diphosphate + L-Glutamate <=> L-Glutamine + 5-Phospho-alpha-D-ribose 1-diphosphate + H2O (R01072, EC 2.4.2.14). Catalysed by amidophosphoribosyltransferase: Palpr_0799.
Step 2: 5-Phosphoribosylamine => 5'-Phosphoribosylglycinamide. ATP + 5-Phosphoribosylamine + Glycine <=> ADP + Orthophosphate + 5'-Phosphoribosylglycinamide (R04144, EC 6.3.4.13). Catalysed by phosphoribosylamine---glycine ligase: Palpr_2164.
Step 3: 5'-Phosphoribosylglycinamide => 5'-Phosphoribosyl-N-formylglycinamide. 10-Formyltetrahydrofolate + 5'-Phosphoribosylglycinamide <=> Tetrahydrofolate + 5'-Phosphoribosyl-N-formylglycinamide (R04325, EC 2.1.2.2). Catalysed by phosphoribosylglycinamide formyltransferase 1: Palpr_2157. Alternatively: Formate + ATP + 5'-Phosphoribosylglycinamide <=> ADP + Orthophosphate + 5'-Phosphoribosyl-N-formylglycinamide (R06974, EC 6.3.1.21). Catalysed by phosphoribosylglycinamide formyltransferase 2: Palpr_0538.
Step 4: 5'-Phosphoribosyl-N-formylglycinamide => 2-(Formamido)-N1-(5'-phosphoribosyl)acetamidine. ATP + 5'-Phosphoribosyl-N-formylglycinamide + L-Glutamine + H2O <=> ADP + Orthophosphate + 2-(Formamido)-N1-(5'-phosphoribosyl)acetamidine + L-Glutamate (R04463, EC 6.3.5.3). Catalysed by phosphoribosylformylglycinamidine synthase: Palpr_0764.
Step 5: 2-(Formamido)-N1-(5'-phosphoribosyl)acetamidine => Aminoimidazole ribotide. ATP + 2-(Formamido)-N1-(5'-phosphoribosyl)acetamidine <=> ADP + Orthophosphate + Aminoimidazole ribotide (R04208, EC 6.3.3.1). Catalysed by phosphoribosylformylglycinamidine cyclo-ligase: Palpr_1285.
Step 6: Aminoimidazole ribotide => 5-Carboxyamino-1-(5-phospho-D-ribosyl)imidazole. Reaction R07404. No gene is listed for this step.
Step 7: 5-Carboxyamino-1-(5-phospho-D-ribosyl)imidazole <=> 1-(5-Phospho-D-ribosyl)-5-amino-4-imidazolecarboxylate (R07405, EC 5.4.99.18). Catalysed by 5-(carboxyamino)imidazole ribonucleotide mutase: Palpr_2856.
Step 8: 1-(5-Phospho-D-ribosyl)-5-amino-4-imidazolecarboxylate <=> 1-(5'-Phosphoribosyl)-5-amino-4-(N-succinocarboxamide)-imidazole. ATP + 1-(5-Phospho-D-ribosyl)-5-amino-4-imidazolecarboxylate + L-Aspartate <=> ADP + Orthophosphate + 1-(5'-Phosphoribosyl)-5-amino-4-(N-succinocarboxamide)-imidazole (R04591, EC 6.3.2.6). Catalysed by phosphoribosylaminoimidazole-succinocarboxamide synthase: Palpr_0489.
Step 9: 1-(5'-Phosphoribosyl)-5-amino-4-(N-succinocarboxamide)-imidazole <=> 1-(5'-Phosphoribosyl)-5-amino-4-imidazolecarboxamide. 1-(5'-Phosphoribosyl)-5-amino-4-(N-succinocarboxamide)-imidazole <=> Fumarate + 1-(5'-Phosphoribosyl)-5-amino-4-imidazolecarboxamide (R04559, EC 4.3.2.2). Catalysed by adenylosuccinate lyase: Palpr_2192.
Step 10: 1-(5'-Phosphoribosyl)-5-amino-4-imidazolecarboxamide => 1-(5'-Phosphoribosyl)-5-formamido-4-imidazolecarboxamide. 10-Formyltetrahydrofolate + 1-(5'-Phosphoribosyl)-5-amino-4-imidazolecarboxamide <=> Tetrahydrofolate + 1-(5'-Phosphoribosyl)-5-formamido-4-imidazolecarboxamide (R04560, EC 2.1.2.3). Catalysed by phosphoribosylaminoimidazolecarboxamide formyltransferase / IMP cyclohydrolase: IMP cyclohydrolase (Palpr_2056).
Step 11: 1-(5'-Phosphoribosyl)-5-formamido-4-imidazolecarboxamide <=> IMP. IMP + H2O <=> 1-(5'-Phosphoribosyl)-5-formamido-4-imidazolecarboxamide (R01127, EC 3.5.4.10). Catalysed by phosphoribosylaminoimidazolecarboxamide formyltransferase / IMP cyclohydrolase: IMP cyclohydrolase.

Reaction sequence 4:
Step 1: ADP => dADP. dADP + Thioredoxin disulfide + H2O <=> Thioredoxin + ADP (R02017, EC 1.17.4.1). Catalysed by ribonucleoside-diphosphate reductase alpha chain: Palpr_0610.
Step 2: dADP <=> dATP. ATP + dADP <=> ADP + dATP (R01137, EC 2.7.4.6). Catalysed by nucleoside-diphosphate kinase: Palpr_2390.
Step 3: New starting compound: GDP => dGDP. dGDP + Thioredoxin disulfide + H2O <=> GDP + Thioredoxin (R02019, EC 1.17.4.1). Catalysed by ribonucleoside-diphosphate reductase alpha chain: Palpr_0610.
Step 4: dGDP <=> dGTP. ATP + dGDP <=> ADP + dGTP (R01857, EC 2.7.4.6). Catalysed by nucleoside-diphosphate kinase: Palpr_2390.
Step 5: New starting compound: CDP => dCDP. dCDP + Thioredoxin disulfide + H2O <=> Thioredoxin + CDP (R02024, EC 1.17.4.1). Catalysed by ribonucleoside-diphosphate reductase alpha chain: Palpr_0610.
Step 6: dCDP => dCTP. ATP + dCDP <=> ADP + dCTP (R02326, EC 2.7.4.6). Catalysed by nucleoside-diphosphate kinase: Palpr_2390.
Step 7: New starting compound: UDP => dUDP. dUDP + Thioredoxin disulfide + H2O <=> Thioredoxin + UDP (R02018, EC 1.17.4.1). Catalysed by ribonucleoside-diphosphate reductase alpha chain: Palpr_0610.
Step 8: dUDP => dUTP. ATP + dUDP <=> ADP + dUTP (R02331, EC 2.7.4.6). Catalysed by nucleoside-diphosphate kinase: Palpr_2390.

Reaction sequence 5 (genes listed for only part of it):
Step 1: AMP => IMP. Reaction R00181. No gene is listed for this step.
Step 2: IMP => Inosine. IMP + H2O <=> Inosine + Orthophosphate (R01126, EC 3.1.3.5). Catalysed by 5'-nucleotidase: Palpr_1840; 5'/3'-nucleotidase: 5'-nucleotidase (Palpr_3027).
Step 3: From the substrate of step 1: AMP => Adenosine. AMP + H2O <=> Adenosine + Orthophosphate (R00183, EC 3.1.3.5). Catalysed by 5'-nucleotidase: Palpr_1840; 5'/3'-nucleotidase: 5'-nucleotidase.
Step 4: Adenosine => Inosine. Adenosine + H2O <=> Inosine + Ammonia (R01560, EC 3.5.4.4). Catalysed by purine-nucleoside/S-methyl-5'-thioadenosine phosphorylase / adenosine deaminase: Palpr_2346.
Step 5: Inosine <=> Hypoxanthine. Inosine + Orthophosphate <=> Hypoxanthine + alpha-D-Ribose 1-phosphate (R01863, EC 2.4.2.1). Catalysed by purine-nucleoside phosphorylase: Palpr_2188; purine-nucleoside/S-methyl-5'-thioadenosine phosphorylase / adenosine deaminase: Palpr_2346; purine/pyrimidine-nucleoside phosphorylase: Palpr_2108.
Step 6: Hypoxanthine => Xanthine. Reaction R01768 or R01769. No gene is listed for this step.
Step 7: Xanthine => Urate. Reaction R02103 or R02107. No gene is listed for this step.

Reaction sequence 6 (genes listed for only part of it):
Step 1: GMP => Guanosine. GMP + H2O <=> Guanosine + Orthophosphate (R01227, EC 3.1.3.5). Catalysed by 5'-nucleotidase: Palpr_1840; 5'/3'-nucleotidase: 5'-nucleotidase.
Step 2: Guanosine <=> Guanine. Guanosine + Orthophosphate <=> Guanine + alpha-D-Ribose 1-phosphate (R02147, EC 2.4.2.1). Catalysed by purine-nucleoside phosphorylase: Palpr_2188; purine-nucleoside/S-methyl-5'-thioadenosine phosphorylase / adenosine deaminase: Palpr_2346; purine/pyrimidine-nucleoside phosphorylase: Palpr_2108.
Step 3: Guanine => Xanthine. Guanine + H2O <=> Xanthine + Ammonia (R01676, EC 3.5.4.3). Catalysed by guanine deaminase: Palpr_0815.
Step 4: Xanthine => Urate. Reaction R02103 or R02107. No gene is listed for this step.

Further reactions:
* D-Ribose 5-phosphate => 5-Phospho-alpha-D-ribose 1-diphosphate. ATP + D-Ribose 5-phosphate <=> AMP + 5-Phospho-alpha-D-ribose 1-diphosphate (R01049, EC 2.7.6.1). Catalysed by ribose-phosphate pyrophosphokinase: Palpr_0896.
* 1-(5'-Phosphoribosyl)-5-amino-4-imidazolecarboxamide <=> 5-Amino-4-imidazolecarboxyamide. 1-(5'-Phosphoribosyl)-5-amino-4-imidazolecarboxamide + Diphosphate <=> 5-Amino-4-imidazolecarboxyamide + 5-Phospho-alpha-D-ribose 1-diphosphate (R04378, EC 2.4.2.7). Catalysed by adenine phosphoribosyltransferase: Palpr_1696.
* AMP => Adenine. AMP + H2O <=> Adenine + D-Ribose 5-phosphate (R00182, EC 3.2.2.4). Catalysed by AMP nucleosidase: Palpr_0730.
* Adenine => Hypoxanthine. Adenine + H2O <=> Hypoxanthine + Ammonia (R01244, EC 3.5.4.2). Catalysed by adenine deaminase: Palpr_1380.
* Hypoxanthine => IMP. IMP + Diphosphate <=> Hypoxanthine + 5-Phospho-alpha-D-ribose 1-diphosphate (R01132, EC 2.4.2.8). Catalysed by hypoxanthine phosphoribosyltransferase: Palpr_2343.
* Adenine <=> Deoxyadenosine. Deoxyadenosine + Orthophosphate <=> Adenine + 2-Deoxy-D-ribose 1-phosphate (R02557, EC 2.4.2.1). Catalysed by purine-nucleoside phosphorylase: Palpr_2188.
* dAMP <=> dADP. ATP + dAMP <=> ADP + dADP (R01547, EC 2.7.4.3). Catalysed by adenylate kinase: Palpr_2344.
* dAMP <=> Deoxyadenosine. dAMP + H2O <=> Deoxyadenosine + Orthophosphate (R02088, EC 3.1.3.5). Catalysed by 5'-nucleotidase: Palpr_1840; 5'/3'-nucleotidase: 5'-nucleotidase.
* Deoxyinosine <=> Hypoxanthine. Deoxyinosine + Orthophosphate <=> Hypoxanthine + 2-Deoxy-D-ribose 1-phosphate (R02748, EC 2.4.2.1). Catalysed by purine-nucleoside phosphorylase: Palpr_2188.
* AMP <=> Adenine. AMP + Diphosphate <=> Adenine + 5-Phospho-alpha-D-ribose 1-diphosphate (R00190, EC 2.4.2.7). Catalysed by adenine phosphoribosyltransferase: Palpr_1696.
* Adenosine <=> Adenine. Adenosine + Orthophosphate <=> Adenine + alpha-D-Ribose 1-phosphate (R01561, EC 2.4.2.1). Catalysed by purine-nucleoside phosphorylase: Palpr_2188; purine-nucleoside/S-methyl-5'-thioadenosine phosphorylase / adenosine deaminase: Palpr_2346; purine/pyrimidine-nucleoside phosphorylase: Palpr_2108.
* Xanthine => Xanthosine 5'-phosphate. Xanthosine 5'-phosphate + Diphosphate <=> Xanthine + 5-Phospho-alpha-D-ribose 1-diphosphate (R02142, EC 2.4.2.8). Catalysed by hypoxanthine phosphoribosyltransferase: Palpr_2343.
* Xanthosine 5'-phosphate => Xanthosine. Xanthosine 5'-phosphate + H2O <=> Xanthosine + Orthophosphate (R02719, EC 3.1.3.5). Catalysed by 5'-nucleotidase: Palpr_1840; 5'/3'-nucleotidase: 5'-nucleotidase.
* Xanthosine <=> Xanthine. Xanthosine + Orthophosphate <=> Xanthine + alpha-D-Ribose 1-phosphate (R02297, EC 2.4.2.1). Catalysed by purine-nucleoside phosphorylase: Palpr_2188; purine/pyrimidine-nucleoside phosphorylase: Palpr_2108.
* ATP => 3',5'-Cyclic AMP. ATP <=> 3',5'-Cyclic AMP + Diphosphate (R00089, EC 4.6.1.1). Catalysed by adenylate cyclase: Palpr_0522.
* Guanine => GMP. GMP + Diphosphate <=> Guanine + 5-Phospho-alpha-D-ribose 1-diphosphate (R01229, EC 2.4.2.8). Catalysed by hypoxanthine phosphoribosyltransferase: Palpr_2343.
* dGTP => dGMP. dGTP + H2O <=> dGMP + Diphosphate (R01855, EC 3.6.1.-). Catalysed by XTP/dITP diphosphohydrolase: Palpr_2364.
* dGMP <=> Deoxyguanosine. dGMP + H2O <=> Deoxyguanosine + Orthophosphate (R01968, EC 3.1.3.5). Catalysed by 5'-nucleotidase: Palpr_1840; 5'/3'-nucleotidase: 5'-nucleotidase.
* dGMP <=> dGDP. ATP + dGMP <=> ADP + dGDP (R02090, EC 2.7.4.8). Catalysed by guanylate kinase: Palpr_0683.
* N6-Succino-2-amino-2'-deoxyadenylate => dZMP. N6-Succino-2-amino-2'-deoxyadenylate <=> dZMP + Fumarate (R12851, EC 4.3.2.2). Catalysed by adenylosuccinate lyase: Palpr_2192.
* dZMP => dZDP. dZMP + ATP <=> dZDP + ADP (R12852, EC 2.7.4.8). Catalysed by guanylate kinase: Palpr_0683.
* dZDP => dZTP. dZDP + ATP <=> dZTP + ADP (R12853, EC 2.7.4.6). Catalysed by nucleoside-diphosphate kinase: Palpr_2390.
* Deoxyguanosine <=> Guanine. Deoxyguanosine + Orthophosphate <=> Guanine + 2-Deoxy-D-ribose 1-phosphate (R01969, EC 2.4.2.1). Catalysed by purine-nucleoside phosphorylase: Palpr_2188.
* dGTP => Deoxyguanosine. dGTP + H2O <=> Deoxyguanosine + Triphosphate (R01856, EC 3.1.5.1). Catalysed by dGTPase: Palpr_1982.
* GTP => Guanosine 3'-diphosphate 5'-triphosphate. ATP + GTP <=> AMP + Guanosine 3'-diphosphate 5'-triphosphate (R00429, EC 2.7.6.5). Catalysed by GTP diphosphokinase / guanosine-3',5'-bis(diphosphate) 3'-diphosphatase: Palpr_1476, Palpr_1885.
* Guanosine 3'-diphosphate 5'-triphosphate <=> Guanosine 3',5'-bis(diphosphate). Guanosine 3'-diphosphate 5'-triphosphate + H2O <=> Guanosine 3',5'-bis(diphosphate) + Orthophosphate (R03409, EC 3.6.1.11, 3.6.1.40). Catalysed by exopolyphosphatase / guanosine-5'-triphosphate,3'-diphosphate pyrophosphatase: Palpr_1753.
* Guanosine 3',5'-bis(diphosphate) <=> GDP. Guanosine 3',5'-bis(diphosphate) + H2O <=> GDP + Diphosphate (R00336, EC 3.1.7.2). Catalysed by GTP diphosphokinase / guanosine-3',5'-bis(diphosphate) 3'-diphosphatase: Palpr_1476, Palpr_1885.
* GTP => 3',5'-Cyclic GMP. GTP <=> 3',5'-Cyclic GMP + Diphosphate (R00434, EC 4.6.1.1). Catalysed by adenylate cyclase: Palpr_0522.
* IDP <=> ITP. ATP + IDP <=> ADP + ITP (R00722, EC 2.7.4.6). Catalysed by nucleoside-diphosphate kinase: Palpr_2390.
* ITP => IMP. ITP + H2O <=> IMP + Diphosphate (R00720, EC 3.6.1.66). Catalysed by XTP/dITP diphosphohydrolase: Palpr_2364.
* alpha-D-Ribose 1-phosphate <=> D-Ribose 5-phosphate (R01057, EC 5.4.2.2). Catalysed by phosphoglucomutase: Palpr_0854.
* XTP => Xanthosine 5'-phosphate. XTP + H2O <=> Xanthosine 5'-phosphate + Diphosphate (R02720, EC 3.6.1.66). Catalysed by XTP/dITP diphosphohydrolase: Palpr_2364.
* dIDP <=> dITP. ATP + dIDP <=> ADP + dITP (R03530, EC 2.7.4.6). Catalysed by nucleoside-diphosphate kinase: Palpr_2390.
* dITP => 2'-Deoxyinosine 5'-phosphate. dITP + H2O <=> 2'-Deoxyinosine 5'-phosphate + Diphosphate (R03531, EC 3.6.1.66). Catalysed by XTP/dITP diphosphohydrolase: Palpr_2364.
* 3'-AMP => Adenosine. 3'-AMP + H2O <=> Adenosine + Orthophosphate (R01562, EC 3.1.3.6). Catalysed by 5'/3'-nucleotidase: 5'-nucleotidase.
* Guanosine 3'-phosphate => Guanosine. Guanosine 3'-phosphate + H2O <=> Guanosine + Orthophosphate (R02148, EC 3.1.3.6). Catalysed by 5'/3'-nucleotidase: 5'-nucleotidase.
* Sulfate => Adenylyl sulfate. ATP + Sulfate <=> Diphosphate + Adenylyl sulfate (R00529, EC 2.7.7.4). Catalysed by sulfate adenylyltransferase subunit 1: Palpr_2547; sulfate adenylyltransferase subunit 2: Palpr_2546.

This pathway is Purine metabolism - Paludibacter propionicigenes.
KEGG pathway ppn00230
Class: Metabolism > Nucleotide metabolism

Modules complete in this genome:
* Adenine ribonucleotide biosynthesis, IMP => ADP,ATP (M00049)
* Guanine ribonucleotide biosynthesis, IMP => GDP,GTP (M00050)
* PRPP biosynthesis, ribose-5P => PRPP (M00005)
